CMP-3-deoxy-D-manno-octulosonate biosynthesis in Oricola cellulosilytica

Class: Nucleotide-sugar biosynthesis. Proteins placed by automatic annotation (unreviewed entries).

Sub-pathway: CMP-3-deoxy-D-manno-octulosonate from 3-deoxy-D-manno-octulosonate and CTP
Step 1 of 1: 3-deoxy-manno-octulosonate cytidylyltransferase (EC 2.7.7.38). Genes: kdsB (E0D97_03155, A0A4R0PF35)
  3-deoxy-alpha-D-manno-oct-2-ulosonate + CTP = CMP-3-deoxy-beta-D-manno-octulosonate + diphosphate [RHEA:23448]
